Reactions with no subsystem in Italian clover phyllody phytoplasma str MA1
Subsystem of EMBL GEMs Italian clover phyllody phytoplasma str MA1, a genome-scale metabolic model of Italian clover phyllody phytoplasma str MA1. It holds 5 reactions and 1 gene.

1. Hydroxymethylglutaryl CoA synthase (ir), EC 2.3.3.10
   Acetoacetyl-CoA + Acetyl-CoA + H2O -> CoA + H+ + Hydroxymethylglutaryl CoA  (cytosol)

2. Hydroxymethylglutaryl CoA reductase (ir), EC 1.1.1.34
   2 H+ + 2 NADPH + Hydroxymethylglutaryl CoA -> CoA + 2 NADP+ + R Mevalonate  (cytosol)

3. NADH oxidase, EC 1.6.3.3
   H+ + NADH + O2 -> Hydrogen peroxide + NAD+  (cytosol)

4. Phosphoglycerate mutase, EC 5.4.2.12
   3-Phospho-D-glycerate <-> D-Glycerate 2-phosphate  (cytosol)
   Genes: WP_017192672.1

5. Biomass reaction
   0.000215957 10-Formyltetrahydrofolate + 0.497466 L-Alanine + 0.000215957 S-Adenosyl-L-methionine + 0.286451 L-Arginine + 0.233442 L-Asparagine + 0.233442 L-Aspartate + 52.4155 ATP + 0.00504062 Calcium + 0.00504062 Chloride + 0.000557809 CoA + 9.68419e-05 Co2+ + 0.129292 CTP + 0.000686609 Cu2+ + 0.0886878 L-Cysteine + 0.0253397 DATP + 0.0261638 DCTP + 0.0261638 DGTP + 0.0253397 DTTP + 0.000215957 FAD + 0.00650293 Fe2+ + 0.00756142 Fe3+ + 0.254849 L-Glutamine + 0.254849 L-Glutamate + 0.59329 Glycine + 0.208303 GTP + 47.0666 H2O + 0.0917461 L-Histidine + 0.281354 L-Isoleucine + 0.189029 Potassium + 0.436303 L-Leucine + 0.332324 L-Lysine + 0.148832 L-Methionine + 0.00840103 Magnesium + 0.000215957 5,10-Methylenetetrahydrofolate + 0.000669178 Mn2+ + 9.68419e-05 Menaquinol 8 + 0.00177318 NAD+ + 0.000432883 NADP+ + 0.179414 L-Phenylalanine + 0.214074 L-Proline + 0.000215957 Pyridoxal 5'-phosphate + 0.000215957 Riboflavin + 0.208977 L-Serine + 0.004201 Sulfate + 0.000215957 5,6,7,8-Tetrahydrofolate + 0.000215957 Thiamine diphosphate + 0.245675 L-Threonine + 0.0550478 L-Tryptophan + 0.133541 L-Tyrosine + 0.0968419 Undecaprenyl-diphospho-N-acetylmuramoyl-(N-acetylglucosamine)-L-ala-D-glu-meso-2,6-diaminopimeloyl-D-ala-D-ala + 0.139553 UTP + 0.409798 L-Valine + 0.000330231 Zinc -> 52.2462 ADP + 52.2462 H+ + 52.242 Phosphate + 0.749462 Diphosphate  (cytosol)